A KEGG organism pathway
Organism: Rhodothermus marinus DSM 4252 (Prokaryotes > Bacteria > Rhodothermota > Rhodothermus)
Derived from the reference map by orthology, which does not show that the pathway is active here.

Reaction sequence 1
1) Pantothenate => D-4'-Phosphopantothenate. ATP + Pantothenate <=> ADP + D-4'-Phosphopantothenate (R03018, EC 2.7.1.33). Catalysed by type III pantothenate kinase: Rmar_0383.
2) D-4'-Phosphopantothenate => (R)-4'-Phosphopantothenoyl-L-cysteine. CTP + D-4'-Phosphopantothenate + L-Cysteine <=> CMP + Diphosphate + (R)-4'-Phosphopantothenoyl-L-cysteine (R04231, EC 6.3.2.5). Catalysed by phosphopantothenoylcysteine decarboxylase / phosphopantothenate---cysteine ligase: Rmar_0013.
3) (R)-4'-Phosphopantothenoyl-L-cysteine => Pantetheine 4'-phosphate. (R)-4'-Phosphopantothenoyl-L-cysteine <=> Pantetheine 4'-phosphate + CO2 (R03269, EC 4.1.1.36). Catalysed by phosphopantothenoylcysteine decarboxylase / phosphopantothenate---cysteine ligase: Rmar_0013.
4) Pantetheine 4'-phosphate <=> Dephospho-CoA. ATP + Pantetheine 4'-phosphate <=> Diphosphate + Dephospho-CoA (R03035, EC 2.7.7.3). Catalysed by pantetheine-phosphate adenylyltransferase: Rmar_0256.
5) Dephospho-CoA => CoA. ATP + Dephospho-CoA <=> ADP + CoA (R00130, EC 2.7.1.24). Catalysed by dephospho-CoA kinase: Rmar_0189.

Reaction sequence 2 (genes listed for only part of it)
1) L-Valine <=> 3-Methyl-2-oxobutanoic acid. L-Valine + 2-Oxoglutarate <=> 3-Methyl-2-oxobutanoic acid + L-Glutamate (R01214, EC 2.6.1.42). Catalysed by branched-chain amino acid aminotransferase: Rmar_2679.
2) 3-Methyl-2-oxobutanoic acid => 2-Dehydropantoate. 5,10-Methylenetetrahydrofolate + 3-Methyl-2-oxobutanoic acid + H2O <=> Tetrahydrofolate + 2-Dehydropantoate (R01226, EC 2.1.2.11). Catalysed by 3-methyl-2-oxobutanoate hydroxymethyltransferase: Rmar_1956.
3) 2-Dehydropantoate <=> (R)-Pantoate. Reaction R02472. No gene is listed for this step.
4) New starting compound: L-Aspartate => beta-Alanine. L-Aspartate <=> beta-Alanine + CO2 (R00489, EC 4.1.1.11). Catalysed by aspartate 1-decarboxylase: Rmar_0750.
5) (R)-Pantoate + beta-Alanine => Pantothenate. ATP + (R)-Pantoate + beta-Alanine <=> AMP + Diphosphate + Pantothenate (R02473, EC 6.3.2.1). Catalysed by pantoate--beta-alanine ligase: Rmar_0749.

Further reactions
  3-Aminopropanal => beta-Alanine. 3-Aminopropanal + NAD+ + H2O <=> beta-Alanine + NADH + H+ (R00904, EC 1.2.1.3). Catalysed by aldehyde dehydrogenase (NAD+): Rmar_0821.
  CoA + Apo-[acyl-carrier protein] => Acyl-carrier protein + Adenosine 3',5'-bisphosphate. CoA + Apo-[acyl-carrier protein] <=> Adenosine 3',5'-bisphosphate + Acyl-carrier protein (R01625, EC 2.7.8.-). Catalysed by 4'-phosphopantetheinyl transferase: Rmar_0921.
  Pyruvate => (S)-2-Acetolactate. (S)-2-Acetolactate + CO2 <=> 2 Pyruvate (R00226, EC 2.2.1.6). Catalysed by acetolactate synthase I/II/III large subunit: Rmar_1444, Rmar_0736; acetolactate synthase I/III small subunit: Rmar_0737.
  (S)-2-Acetolactate => (R)-2,3-Dihydroxy-3-methylbutanoate. (R)-2,3-Dihydroxy-3-methylbutanoate + NADP+ <=> (S)-2-Acetolactate + NADPH + H+ (R04439, EC 1.1.1.86). Catalysed by ketol-acid reductoisomerase: Rmar_0738.
  (R)-2,3-Dihydroxy-3-methylbutanoate => 3-Methyl-2-oxobutanoic acid. (R)-2,3-Dihydroxy-3-methylbutanoate <=> 3-Methyl-2-oxobutanoic acid + H2O (R04441, EC 4.2.1.9). Catalysed by dihydroxy-acid dehydratase: Rmar_0324.
  5,6-Dihydrouracil <=> Uracil. 5,6-Dihydrouracil + NAD+ <=> Uracil + NADH + H+ (R00977, EC 1.3.1.1). Catalysed by dihydropyrimidine dehydrogenase (NAD+) subunit PreT: Rmar_2582.
  3-Ureidopropionate => beta-Alanine. 3-Ureidopropionate + H2O <=> beta-Alanine + CO2 + Ammonia (R00905, EC 3.5.1.6). Catalysed by beta-ureidopropionase / N-carbamoyl-L-amino-acid hydrolase: Rmar_2091.
  Pantetheine => Pantetheine 4'-phosphate. ATP + Pantetheine <=> ADP + Pantetheine 4'-phosphate (R02971, EC 2.7.1.33). Catalysed by type III pantothenate kinase: Rmar_0383.
  N-((R)-Pantothenoyl)-L-cysteine => (R)-4'-Phosphopantothenoyl-L-cysteine. ATP + N-((R)-Pantothenoyl)-L-cysteine <=> ADP + (R)-4'-Phosphopantothenoyl-L-cysteine (R04391, EC 2.7.1.33). Catalysed by type III pantothenate kinase: Rmar_0383.

The pathway described above: Pantothenate and CoA biosynthesis - Rhodothermus marinus DSM 4252
KEGG pathway rmr00770
Class: Metabolism > Metabolism of cofactors and vitamins

Modules complete in this genome
  Valine/isoleucine biosynthesis, pyruvate => valine / 2-oxobutanoate => isoleucine (M00019)
  Coenzyme A biosynthesis, pantothenate => CoA (M00120)
